Glycerophospholipid metabolism in Marinomonas fungiae

Class: Membrane lipid metabolism. Proteins placed by automatic annotation (unreviewed entries).

Member: glycerol-3-phosphate dehydrogenase [NAD(P)(+)] (EC 1.1.1.94); glycerol-3-phosphate dehydrogenase (NAD(+)) (EC 1.1.1.8). Genes: gpsA (Ga0061065_103349, A0A0K6IK68)
  sn-glycerol 3-phosphate + NAD(+) = dihydroxyacetone phosphate + NADH + H(+) [RHEA:11092]
  sn-glycerol 3-phosphate + NADP(+) = dihydroxyacetone phosphate + NADPH + H(+) [RHEA:11096]
